Urea degradation in Baudoinia panamericana UAMH 10762

Class: Nitrogen metabolism. Proteins placed by automatic annotation (unreviewed entries).

Sub-pathway: CO(2) and NH(3) from urea (urease route)
Step 1 of 1: urease (EC 3.5.1.5). Genes: BAUCODRAFT_22248 (M2NIL5)
  urea + 2 H2O + H(+) = hydrogencarbonate + 2 NH4(+) [RHEA:20557]
